A KEGG organism pathway
Organism: Pedobacter heparinus (Prokaryotes > Bacteria > Bacteroidota > Pedobacter)
Derived from the reference map by orthology, which does not show that the pathway is active here.

Reactions:
Succinate semialdehyde => Succinate. Succinate semialdehyde + NAD+ + H2O <=> Succinate + NADH + H+ (R00713, EC 1.2.1.16). Catalysed by succinate-semialdehyde dehydrogenase / glutarate-semialdehyde dehydrogenase: Phep_2100.
Succinate semialdehyde => Succinate. Succinate semialdehyde + NADP+ + H2O <=> Succinate + NADPH + H+ (R00714, EC 1.2.1.16, 1.2.1.79). Catalysed by succinate-semialdehyde dehydrogenase / glutarate-semialdehyde dehydrogenase: Phep_2100.
L-Glutamate <=> Ammonia + 2-Oxoglutarate. L-Glutamate + NAD+ + H2O <=> 2-Oxoglutarate + Ammonia + NADH + H+ (R00243, EC 1.4.1.3). Catalysed by glutamate dehydrogenase (NAD(P)+): Phep_3219.
L-Glutamate <=> Ammonia + 2-Oxoglutarate. L-Glutamate + NADP+ + H2O <=> 2-Oxoglutarate + Ammonia + NADPH + H+ (R00248, EC 1.4.1.13, 1.4.1.3, 1.4.1.4). Catalysed by glutamate dehydrogenase (NAD(P)+): Phep_3219; glutamate dehydrogenase (NADP+): Phep_1212; glutamate synthase (NADPH) large chain: Phep_2131; glutamate synthase (NADPH) small chain: Phep_2132.
L-Glutamine + 2-Oxoglutarate => L-Glutamate. 2 L-Glutamate + NADP+ <=> L-Glutamine + 2-Oxoglutarate + NADPH + H+ (R00114, EC 1.4.1.13). Catalysed by glutamate synthase (NADPH) large chain: Phep_2131; glutamate synthase (NADPH) small chain: Phep_2132.
L-Glutamate => L-Glutamine. ATP + L-Glutamate + Ammonia <=> ADP + Orthophosphate + L-Glutamine (R00253, EC 6.3.1.2). Catalysed by glutamine synthetase: Phep_2977.
L-Glutamine => Ammonia + L-Glutamate. L-Glutamine + H2O <=> L-Glutamate + Ammonia (R00256, EC 6.3.5.5). Catalysed by carbamoyl-phosphate synthase large subunit: Phep_0124; carbamoyl-phosphate synthase small subunit: Phep_0705.
L-Glutamine => Carbamoyl phosphate. 2 ATP + L-Glutamine + HCO3- + H2O <=> 2 ADP + Orthophosphate + L-Glutamate + Carbamoyl phosphate (R00575, EC 6.3.5.5). Catalysed by carbamoyl-phosphate synthase large subunit: Phep_0124; carbamoyl-phosphate synthase small subunit: Phep_0705.
2-Oxoglutaramate => 2-Oxoglutarate. 2-Oxoglutaramate + H2O <=> 2-Oxoglutarate + Ammonia (R00269, EC 3.5.1.3). Catalysed by omega-amidase: Phep_2071.
L-Glutamine => D-Glucosamine 6-phosphate. L-Glutamine + D-Fructose 6-phosphate <=> L-Glutamate + D-Glucosamine 6-phosphate (R00768, EC 2.6.1.16). Catalysed by glutamine---fructose-6-phosphate transaminase (isomerizing): Phep_0131.
(S)-1-Pyrroline-5-carboxylate <=> L-Glutamate. (S)-1-Pyrroline-5-carboxylate + NAD+ + 2 H2O <=> L-Glutamate + NADH + H+ (R00707, EC 1.2.1.88). Catalysed by 1-pyrroline-5-carboxylate dehydrogenase: Phep_0644.
(S)-1-Pyrroline-5-carboxylate <=> L-Glutamate. (S)-1-Pyrroline-5-carboxylate + NADP+ + 2 H2O <=> L-Glutamate + NADPH + H+ (R00708, EC 1.2.1.88). Catalysed by 1-pyrroline-5-carboxylate dehydrogenase: Phep_0644.
Pyruvate => L-Alanine. L-Alanine + NAD+ + H2O <=> Pyruvate + Ammonia + NADH + H+ (R00396, EC 1.4.1.1). Catalysed by alanine dehydrogenase: Phep_4284.
2-Oxosuccinamate => Oxaloacetate. 2-Oxosuccinamate + H2O <=> Oxaloacetate + Ammonia (R00348, EC 3.5.1.3). Catalysed by omega-amidase: Phep_2071.
L-Aspartate <=> Oxaloacetate. L-Aspartate + 2-Oxoglutarate <=> Oxaloacetate + L-Glutamate (R00355, EC 2.6.1.1). Catalysed by aspartate aminotransferase: Phep_1507, Phep_2569.
L-Aspartate => Oxaloacetate. L-Aspartate + H2O + Oxygen <=> Oxaloacetate + Ammonia + Hydrogen peroxide (R00357, EC 1.4.3.16). Catalysed by L-aspartate oxidase: Phep_0012.
L-Asparagine => L-Aspartate. L-Asparagine + H2O <=> L-Aspartate + Ammonia (R00485, EC 3.5.1.1). Catalysed by L-asparaginase: Phep_0542.
L-Aspartate => N6-(1,2-Dicarboxyethyl)-AMP. GTP + IMP + L-Aspartate <=> GDP + Orthophosphate + N6-(1,2-Dicarboxyethyl)-AMP (R01135, EC 6.3.4.4). Catalysed by adenylosuccinate synthase: Phep_1202.
N6-(1,2-Dicarboxyethyl)-AMP => Fumarate. N6-(1,2-Dicarboxyethyl)-AMP <=> Fumarate + AMP (R01083, EC 4.3.2.2). Catalysed by adenylosuccinate lyase: Phep_2933.
L-Aspartate => N-Carbamoyl-L-aspartate. Carbamoyl phosphate + L-Aspartate <=> Orthophosphate + N-Carbamoyl-L-aspartate (R01397, EC 2.1.3.2). Catalysed by aspartate carbamoyltransferase catalytic subunit: Phep_1173.
L-Aspartate => N-(L-Arginino)succinate. ATP + L-Citrulline + L-Aspartate <=> AMP + Diphosphate + N-(L-Arginino)succinate (R01954, EC 6.3.4.5). Catalysed by argininosuccinate synthase: Phep_4209.
N-(L-Arginino)succinate => Fumarate. N-(L-Arginino)succinate <=> Fumarate + L-Arginine (R01086, EC 4.3.2.1). Catalysed by argininosuccinate lyase: Phep_4202.

Compounds on the reference map, across all species:
Ammonia; Pyruvate; L-Glutamate; 2-Oxoglutarate; Oxaloacetate; L-Alanine; Succinate; L-Aspartate; L-Glutamine; Fumarate; L-Asparagine; Citrate; Carbamoyl phosphate; Succinate semialdehyde; 4-Aminobutanoate; D-Glucosamine 6-phosphate; D-Aspartate; N-Carbamoyl-L-aspartate; 2-Oxoglutaramate; N-Acetyl-L-aspartate; 2-Oxosuccinamate; 5-Phosphoribosylamine; N-(L-Arginino)succinate; N6-(1,2-Dicarboxyethyl)-AMP; (S)-1-Pyrroline-5-carboxylate; N-Acetylaspartylglutamate; beta-Citryl-L-glutamate; N-Acetylaspartylglutamylglutamate

The pathway described above: Alanine, aspartate and glutamate metabolism - Pedobacter heparinus
KEGG pathway phe00250
Class: Metabolism > Amino acid metabolism

Related pathways:
Glycolysis / Gluconeogenesis; Citrate cycle (TCA cycle); Arginine biosynthesis; Purine metabolism; Pyrimidine metabolism; Glycine, serine and threonine metabolism; Monobactam biosynthesis; Lysine biosynthesis; Arginine and proline metabolism; Histidine metabolism; beta-Alanine metabolism; Cyanoamino acid metabolism; D-Amino acid metabolism; Glutathione metabolism; Amino sugar and nucleotide sugar metabolism; Pyruvate metabolism; Glyoxylate and dicarboxylate metabolism; Butanoate metabolism; C5-Branched dibasic acid metabolism; Nicotinate and nicotinamide metabolism; Pantothenate and CoA biosynthesis; Porphyrin metabolism; Nitrogen metabolism
